Organism: Pseudidiomarina salinarum. Proteins placed by automatic annotation (unreviewed entries).

Member: glycerol-3-phosphate dehydrogenase [NAD(P)(+)] (EC 1.1.1.94); glycerol-3-phosphate dehydrogenase (NAD(+)) (EC 1.1.1.8). Genes: gpsA (IDSA_06445, A0A094L8G8)
  sn-glycerol 3-phosphate + NAD(+) = dihydroxyacetone phosphate + NADH + H(+) [RHEA:11092]
  sn-glycerol 3-phosphate + NADP(+) = dihydroxyacetone phosphate + NADPH + H(+) [RHEA:11096]

Pathway: glycerophospholipid metabolism (membrane lipid metabolism) in Pseudidiomarina salinarum.
